Organism: Citrobacter rodentium ICC168. Proteins placed by automatic annotation (unreviewed entries).

Sub-pathway: IMP from 5-formamido-1-(5-phospho-D-ribosyl)imidazole-4-carboxamide
Step 1 of 1: IMP cyclohydrolase (EC 3.5.4.10); phosphoribosylaminoimidazolecarboxamide formyltransferase (EC 2.1.2.3). Genes: purH (ROD_37461, D2TTF2)
  IMP + H2O = 5-formamido-1-(5-phospho-D-ribosyl)imidazole-4-carboxamide [RHEA:18445]
  (6R)-10-formyltetrahydrofolate + 5-amino-1-(5-phospho-beta-D-ribosyl)imidazole-4-carboxamide = 5-formamido-1-(5-phospho-D-ribosyl)imidazole-4-carboxamide + (6S)-5,6,7,8-tetrahydrofolate [RHEA:22192]

Sub-pathway: N(1)-(5-phospho-D-ribosyl)glycinamide from 5-phospho-alpha-D-ribose 1-diphosphate
Step 1 of 2: amidophosphoribosyltransferase (EC 2.4.2.14). Genes: purF (ROD_27231, D2THN5)
  5-phospho-beta-D-ribosylamine + L-glutamate + diphosphate = 5-phospho-alpha-D-ribose 1-diphosphate + L-glutamine + H2O [RHEA:14905]
Step 2 of 2: phosphoribosylamine--glycine ligase (EC 6.3.4.13). Genes: purD (ROD_37471, D2TTF3)
  5-phospho-beta-D-ribosylamine + glycine + ATP = N(1)-(5-phospho-beta-D-ribosyl)glycinamide + ADP + phosphate + H(+) [RHEA:17453]

Sub-pathway: N(2)-formyl-N(1)-(5-phospho-D-ribosyl)glycinamide from N(1)-(5-phospho-D-ribosyl)glycinamide (10-formyl THF route)
Step 1 of 1: phosphoribosylglycinamide formyltransferase 1 (EC 2.1.2.2). Genes: purN (ROD_24431, D2TTC7)
  N(1)-(5-phospho-beta-D-ribosyl)glycinamide + (6R)-10-formyltetrahydrofolate = N(2)-formyl-N(1)-(5-phospho-beta-D-ribosyl)glycinamide + (6S)-5,6,7,8-tetrahydrofolate + H(+) [RHEA:15053]

Sub-pathway: N(2)-formyl-N(1)-(5-phospho-D-ribosyl)glycinamide from N(1)-(5-phospho-D-ribosyl)glycinamide (formate route)
Step 1 of 1: phosphoribosylglycinamide formyltransferase 2 (EC 6.3.1.21). Genes: purT (ROD_18891, D2TMT7)
  N(1)-(5-phospho-beta-D-ribosyl)glycinamide + formate + ATP = N(2)-formyl-N(1)-(5-phospho-beta-D-ribosyl)glycinamide + ADP + phosphate + H(+) [RHEA:24829]

Sub-pathway: 5-amino-1-(5-phospho-D-ribosyl)imidazole from N(2)-formyl-N(1)-(5-phospho-D-ribosyl)glycinamide
Step 1 of 2: phosphoribosylformylglycinamidine synthase (EC 6.3.5.3). Genes: purL (ROD_25001, D2TU11)
  N(2)-formyl-N(1)-(5-phospho-beta-D-ribosyl)glycinamide + L-glutamine + ATP + H2O = 2-formamido-N(1)-(5-O-phospho-beta-D-ribosyl)acetamidine + L-glutamate + ADP + phosphate + H(+) [RHEA:17129]
Step 2 of 2: phosphoribosylformylglycinamidine cyclo-ligase (EC 6.3.3.1). Genes: purM (ROD_24421, D2TTC6)
  2-formamido-N(1)-(5-O-phospho-beta-D-ribosyl)acetamidine + ATP = 5-amino-1-(5-phospho-beta-D-ribosyl)imidazole + ADP + phosphate + H(+) [RHEA:23032]

Sub-pathway: 5-amino-1-(5-phospho-D-ribosyl)imidazole-4-carboxylate from 5-amino-1-(5-phospho-D-ribosyl)imidazole (N5-CAIR route)
Step 1 of 2: 5-(carboxyamino)imidazole ribonucleotide synthase (EC 6.3.4.18). Genes: purK (ROD_05541, D2TLX3)
  5-amino-1-(5-phospho-beta-D-ribosyl)imidazole + hydrogencarbonate + ATP = 5-carboxyamino-1-(5-phospho-D-ribosyl)imidazole + ADP + phosphate + 2 H(+) [RHEA:19317]
Step 2 of 2: 5-(carboxyamino)imidazole ribonucleotide mutase (EC 5.4.99.18). Genes: purE (ROD_05551, D2TLX4)
  5-carboxyamino-1-(5-phospho-D-ribosyl)imidazole + H(+) = 5-amino-1-(5-phospho-D-ribosyl)imidazole-4-carboxylate [RHEA:13193]

Sub-pathway: 5-amino-1-(5-phospho-D-ribosyl)imidazole-4-carboxamide from 5-amino-1-(5-phospho-D-ribosyl)imidazole-4-carboxylate
Step 1 of 2: phosphoribosylaminoimidazolesuccinocarboxamide synthase (EC 6.3.2.6). Genes: purC (ROD_24251, D2TTB1)
  5-amino-1-(5-phospho-D-ribosyl)imidazole-4-carboxylate + L-aspartate + ATP = (2S)-2-[5-amino-1-(5-phospho-beta-D-ribosyl)imidazole-4-carboxamido]succinate + ADP + phosphate + 2 H(+) [RHEA:22628]
Step 2 of 2: adenylosuccinate lyase (EC 4.3.2.2). Genes: purB (ROD_12211, D2TUD1)
  N(6)-(1,2-dicarboxyethyl)-AMP = fumarate + AMP [RHEA:16853]
  (2S)-2-[5-amino-1-(5-phospho-beta-D-ribosyl)imidazole-4-carboxamido]succinate = 5-amino-1-(5-phospho-beta-D-ribosyl)imidazole-4-carboxamide + fumarate [RHEA:23920]

Sub-pathway: formate from 10-formyl-5,6,7,8-tetrahydrofolate
Step 1 of 1: formyltetrahydrofolate deformylase (EC 3.5.1.10). Genes: purU (ROD_17761, D2TL84)
  (6R)-10-formyltetrahydrofolate + H2O = (6S)-5,6,7,8-tetrahydrofolate + formate + H(+) [RHEA:19833]

Pathway: IMP biosynthesis via de novo pathway (purine metabolism) in Citrobacter rodentium ICC168.
